Organism: Kingella oralis ATCC 51147. Proteins placed by automatic annotation (unreviewed entries).

Sub-pathway: S-adenosylmethioninamine from S-adenosyl-L-methionine
Step 1 of 1: adenosylmethionine decarboxylase (EC 4.1.1.50). Genes: speH (GCWU000324_00327, C4GHJ3)
  S-adenosyl-L-methionine + H(+) = S-adenosyl 3-(methylsulfanyl)propylamine + CO2 [RHEA:15981]

Pathway: S-adenosylmethioninamine biosynthesis (amine and polyamine biosynthesis) in Kingella oralis ATCC 51147.
